Organism: Mus musculus (translated from human by orthology)
Evidence: text mining, prediction, high-throughput screens or automatic expansion of pathway diagrams; not curated as such by hand

Text-mined or predicted regulation:
Transcription factors without a cited paper, each regulates transcription of [this gene product]: Ctcf, Egr1, Esr1, Mitf, Sox2, Tfap2c [PAZAR, DoRothEA confidence D]; Hnf4a [HOCOMOCO, PAZAR, DoRothEA confidence C]

Target: Uroc1
Identifier: Q3UEL5